# Terpenoid backbone biosynthesis - Ferrovibrio terrae
KEGG pathway fer00900
Organism: Ferrovibrio terrae (Prokaryotes > Bacteria > Alphaproteobacteria > Ferrovibrio)
Genes are placed on KEGG's reference pathway by orthology. The organism may not use every step.
Class: Metabolism > Metabolism of terpenoids and polyketides

## C5 isoprenoid biosynthesis, non-mevalonate pathway (module M00096, partly present)
(1) D-Glyceraldehyde 3-phosphate + Pyruvate <=> 1-Deoxy-D-xylulose 5-phosphate. Pyruvate + D-Glyceraldehyde 3-phosphate <=> 1-Deoxy-D-xylulose 5-phosphate + CO2 (R05636, EC 2.2.1.7). Catalysed by 1-deoxy-D-xylulose-5-phosphate synthase: FNB15_10655.
(2) 1-Deoxy-D-xylulose 5-phosphate => 2-C-Methyl-D-erythritol 4-phosphate. 2-C-Methyl-D-erythritol 4-phosphate + NADP+ <=> 1-Deoxy-D-xylulose 5-phosphate + NADPH + H+ (R05688, EC 1.1.1.267). Catalysed by 1-deoxy-D-xylulose-5-phosphate reductoisomerase: FNB15_17565.
(3) 2-C-Methyl-D-erythritol 4-phosphate => 4-(Cytidine 5'-diphospho)-2-C-methyl-D-erythritol. 2-C-Methyl-D-erythritol 4-phosphate + CTP <=> 4-(Cytidine 5'-diphospho)-2-C-methyl-D-erythritol + Diphosphate (R05633, EC 2.7.7.60). Catalysed by 2-C-methyl-D-erythritol 4-phosphate cytidylyltransferase / 2-C-methyl-D-erythritol 2,4-cyclodiphosphate synthase: FNB15_14990.
(4) 4-(Cytidine 5'-diphospho)-2-C-methyl-D-erythritol => 2-Phospho-4-(cytidine 5'-diphospho)-2-C-methyl-D-erythritol. 4-(Cytidine 5'-diphospho)-2-C-methyl-D-erythritol + ATP <=> 2-Phospho-4-(cytidine 5'-diphospho)-2-C-methyl-D-erythritol + ADP (R05634, EC 2.7.1.148). Catalysed by 4-diphosphocytidyl-2-C-methyl-D-erythritol kinase: FNB15_20630.
(5) 2-Phospho-4-(cytidine 5'-diphospho)-2-C-methyl-D-erythritol => 2-C-Methyl-D-erythritol 2,4-cyclodiphosphate. 2-Phospho-4-(cytidine 5'-diphospho)-2-C-methyl-D-erythritol <=> 2-C-Methyl-D-erythritol 2,4-cyclodiphosphate + CMP (R05637, EC 4.6.1.12). Catalysed by 2-C-methyl-D-erythritol 4-phosphate cytidylyltransferase / 2-C-methyl-D-erythritol 2,4-cyclodiphosphate synthase: FNB15_14990.
(6) 2-C-Methyl-D-erythritol 2,4-cyclodiphosphate => 1-Hydroxy-2-methyl-2-butenyl 4-diphosphate. 2-C-Methyl-D-erythritol 2,4-cyclodiphosphate + 2 Reduced ferredoxin <=> 1-Hydroxy-2-methyl-2-butenyl 4-diphosphate + H2O + 2 Oxidized ferredoxin (R08689, EC 1.17.7.1). Catalysed by (E)-4-hydroxy-3-methylbut-2-enyl-diphosphate synthase: ispG (FNB15_11400). Alternatively: 1-Hydroxy-2-methyl-2-butenyl 4-diphosphate + H2O + Oxidized flavodoxin <=> 2-C-Methyl-D-erythritol 2,4-cyclodiphosphate + Reduced flavodoxin (R10859, EC 1.17.7.3). Catalysed by (E)-4-hydroxy-3-methylbut-2-enyl-diphosphate synthase: ispG.
(7) 1-Hydroxy-2-methyl-2-butenyl 4-diphosphate => Isopentenyl diphosphate. 1-Hydroxy-2-methyl-2-butenyl 4-diphosphate + 2 Reduced ferredoxin + 2 H+ <=> Isopentenyl diphosphate + 2 Oxidized ferredoxin + H2O (R05884, EC 1.17.7.4). Catalysed by 4-hydroxy-3-methylbut-2-en-1-yl diphosphate reductase: ispH (FNB15_12255).
(8) Isopentenyl diphosphate <=> Dimethylallyl diphosphate. Reaction R01123. No gene is listed for this step.

## C10-C20 isoprenoid biosynthesis, bacteria (module M00364, partly present)
(1) Dimethylallyl diphosphate + Isopentenyl diphosphate => Geranyl diphosphate. Dimethylallyl diphosphate + Isopentenyl diphosphate <=> Diphosphate + Geranyl diphosphate (R01658, EC 2.5.1.1). Catalysed by farnesyl diphosphate synthase: FNB15_10650.
(2) Geranyl diphosphate + Isopentenyl diphosphate => trans,trans-Farnesyl diphosphate. Geranyl diphosphate + Isopentenyl diphosphate <=> Diphosphate + trans,trans-Farnesyl diphosphate (R02003, EC 2.5.1.10). Catalysed by farnesyl diphosphate synthase: FNB15_10650.
(3) trans,trans-Farnesyl diphosphate + Isopentenyl diphosphate => Geranylgeranyl diphosphate. Reaction R02061. No gene is listed for this step.

## Further reactions
- Acetyl-CoA <=> Acetoacetyl-CoA. 2 Acetyl-CoA <=> CoA + Acetoacetyl-CoA (R00238, EC 2.3.1.9). Catalysed by acetyl-CoA C-acetyltransferase: FNB15_01805, FNB15_04265, FNB15_09770, FNB15_10630, FNB15_02310, FNB15_03440, FNB15_11975, FNB15_20675.
- Acetoacetyl-CoA + Acetyl-CoA => (S)-3-Hydroxy-3-methylglutaryl-CoA. (S)-3-Hydroxy-3-methylglutaryl-CoA + CoA <=> Acetyl-CoA + H2O + Acetoacetyl-CoA (R01978, EC 2.3.3.10). Catalysed by hydroxymethylglutaryl-CoA synthase: FNB15_03445.
- (S)-3-Hydroxy-3-methylglutaryl-CoA <=> (R)-Mevalonate. (R)-Mevalonate + CoA + 2 NAD+ <=> (S)-3-Hydroxy-3-methylglutaryl-CoA + 2 NADH + 2 H+ (R02081, EC 1.1.1.88). Catalysed by hydroxymethylglutaryl-CoA reductase: FNB15_08915.
- trans-Anhydromevalonate 5-phosphate => Isopentenyl phosphate. trans-Anhydromevalonate 5-phosphate <=> Isopentenyl phosphate + CO2 (R12895, EC 4.1.1.126). Catalysed by flavin prenyltransferase: FNB15_02065.
- 1-Hydroxy-2-methyl-2-butenyl 4-diphosphate => Dimethylallyl diphosphate. Dimethylallyl diphosphate + 2 Oxidized ferredoxin + H2O <=> 1-Hydroxy-2-methyl-2-butenyl 4-diphosphate + 2 Reduced ferredoxin + 2 H+ (R08210, EC 1.17.7.4). Catalysed by 4-hydroxy-3-methylbut-2-en-1-yl diphosphate reductase: ispH.
- trans,trans-Farnesyl diphosphate => di-trans,poly-cis-Undecaprenyl diphosphate. trans,trans-Farnesyl diphosphate + 8 Isopentenyl diphosphate <=> di-trans,poly-cis-Undecaprenyl diphosphate + 8 Diphosphate (R06447, EC 2.5.1.31). Catalysed by undecaprenyl diphosphate synthase: FNB15_17575.
- trans,trans-Farnesyl diphosphate => all-trans-Octaprenyl diphosphate. trans,trans-Farnesyl diphosphate + 5 Isopentenyl diphosphate <=> all-trans-Octaprenyl diphosphate + 5 Diphosphate (R09248, EC 2.5.1.90). Catalysed by octaprenyl-diphosphate synthase: FNB15_01105.
